MapMan bin: Cellular respiration > glycolysis > methylglyoxal degradation > D-lactate dehydrogenase
Species: Magnolia biondii
Database: MapMan bin assignment (PLAZA 5.0)
Identifier: 2.1.2.4
Parent bin: Cellular respiration > glycolysis > methylglyoxal degradation

Genes assigned to this bin (1):
- MBI11_g39498_MAGBIO
